Ectoine biosynthesis in Phaeovulum vinaykumarii

Class: Amine and polyamine biosynthesis. Proteins placed by automatic annotation (unreviewed entries).

Sub-pathway: L-ectoine from L-aspartate 4-semialdehyde
Step 1 of 3: diaminobutyrate--2-oxoglutarate transaminase (EC 2.6.1.76). Genes: SAMN05421795_10731 (A0A1N7MET2)
  L-2,4-diaminobutanoate + 2-oxoglutarate = L-aspartate 4-semialdehyde + L-glutamate [RHEA:11160]
Step 2 of 3: diaminobutyrate acetyltransferase (EC 2.3.1.178). Genes: ectA (SAMN05421795_10730, A0A1N7MES7)
  L-2,4-diaminobutanoate + acetyl-CoA = (2S)-4-acetamido-2-aminobutanoate + CoA + H(+) [RHEA:16901]
Step 3 of 3: ectoine synthase (EC 4.2.1.108). Genes: ectC (SAMN05421795_10732, A0A1N7MEN4)
  (2S)-4-acetamido-2-aminobutanoate = L-ectoine + H2O [RHEA:17281]
